Organism: Setaria viridis
Source: MapMan bin assignment (PLAZA 5.0)

Genes assigned to this bin (4):
LOC117842856 LOC117841317 LOC117839353 LOC117839535

MapMan bin: Lipid metabolism > phytosterol biosynthesis > phytosterol C4-demethylation complex > sterone ketoreductase component SKR
Identifier: 5.5.2.4
Parent bin: Lipid metabolism > phytosterol biosynthesis > phytosterol C4-demethylation complex
